Citrate cycle (TCA cycle) - Paucilactobacillus oligofermentans
KEGG pathway lol00020
Organism: Paucilactobacillus oligofermentans (Prokaryotes > Bacteria > Bacilli > Paucilactobacillus)
Genes are placed on KEGG's reference pathway by orthology. The organism may not use every step.
Class: Metabolism > Carbohydrate metabolism

Pyruvate oxidation, pyruvate => acetyl-CoA (module M00307, complete in this genome)
1. Pyruvate + Thiamin diphosphate => 2-(alpha-Hydroxyethyl)thiamine diphosphate. Pyruvate + Thiamin diphosphate <=> 2-(alpha-Hydroxyethyl)thiamine diphosphate + CO2 (R00014, EC 1.2.4.1). Catalysed by pyruvate dehydrogenase E1 component subunit alpha: pdhA (LACOL_1153); pyruvate dehydrogenase E1 component subunit beta: pdhB (LACOL_1152).
2. 2-(alpha-Hydroxyethyl)thiamine diphosphate + Enzyme N6-(lipoyl)lysine <=> [Dihydrolipoyllysine-residue acetyltransferase] S-acetyldihydrolipoyllysine + Thiamin diphosphate (R03270, EC 1.2.4.1). Catalysed by pyruvate dehydrogenase E1 component subunit alpha: pdhA; pyruvate dehydrogenase E1 component subunit beta: pdhB.
3. [Dihydrolipoyllysine-residue acetyltransferase] S-acetyldihydrolipoyllysine <=> Acetyl-CoA + Enzyme N6-(dihydrolipoyl)lysine. Acetyl-CoA + Enzyme N6-(dihydrolipoyl)lysine <=> CoA + [Dihydrolipoyllysine-residue acetyltransferase] S-acetyldihydrolipoyllysine (R02569, EC 2.3.1.12). Catalysed by pyruvate dehydrogenase E2 component (dihydrolipoyllysine-residue acetyltransferase): pdhC (LACOL_1151).
Alternative to steps 1-3: Pyruvate => Acetyl-CoA. Pyruvate + CoA + NAD+ <=> Acetyl-CoA + CO2 + NADH + H+ (R00209, EC 1.2.1.104). Catalysed by pyruvate dehydrogenase E1 component subunit alpha: pdhA; pyruvate dehydrogenase E1 component subunit beta: pdhB; dihydrolipoyl dehydrogenase: pdhD (LACOL_1150); pyruvate dehydrogenase E2 component (dihydrolipoyllysine-residue acetyltransferase): pdhC.
4. Enzyme N6-(dihydrolipoyl)lysine <=> Enzyme N6-(lipoyl)lysine. Enzyme N6-(dihydrolipoyl)lysine + NAD+ <=> Enzyme N6-(lipoyl)lysine + NADH + H+ (R07618, EC 1.8.1.4). Catalysed by dihydrolipoyl dehydrogenase: pdhD.

Further reactions
Fumarate <=> (S)-Malate. (S)-Malate <=> Fumarate + H2O (R01082, EC 4.2.1.2). Catalysed by fumarate hydratase, class II: fumC1 (LACOL_1036), fumC2 (LACOL_1089).
Pyruvate => Oxaloacetate. ATP + Pyruvate + HCO3- <=> ADP + Orthophosphate + Oxaloacetate (R00344, EC 6.4.1.1). Catalysed by pyruvate carboxylase: pycA (LACOL_1145).

Modules complete in this genome
Pyruvate oxidation, pyruvate => acetyl-CoA (M00307)
